MapMan bin: Protein homeostasis > ubiquitin-proteasome system > ubiquitin-fold protein deconjugation > SUMO deconjugation > protease (ELS)
Species: Utricularia gibba
Database: MapMan bin assignment (PLAZA 5.0)
Identifier: 19.2.3.2.1
Parent bin: Protein homeostasis > ubiquitin-proteasome system > ubiquitin-fold protein deconjugation > SUMO deconjugation

Genes assigned to this bin (2):
- unitig_26.g10544
- unitig_32.g11872
